Fructose and mannose metabolism in unclassified Bacteroides (metagenomic species pangenome msp_0122)
Subsystem of Gut microbiome atlas model msp_0122, a genome-scale metabolic model of unclassified Bacteroides (metagenomic species pangenome msp_0122). It holds 14 reactions.
The model file names no subsystems; reactions are grouped by the subsystem or pathway that their identifiers have in BiGG, VMH, KEGG or MetaCyc, so a group may be only a fragment of its pathway.

- L-Rhamnose ⇌ L-Rhamnulose in the cytosol. L-Rhamnose ketol-isomerase (EC 5.3.1.14), no gene assigned.
- ATP + L-Rhamnulose ⇌ ADP + L-Rhamnulose 1-phosphate in the cytosol. ATP:L-rhamnulose 1-phosphotransferase (EC 2.7.1.5), no gene assigned.
- L-Rhamnulose 1-phosphate ⇌ Glycerone-phosphate + L-Lactaldehyde in the cytosol. L-Rhamnulose-1-phosphate lactaldehyde-lyase (EC 4.1.2.19), no gene assigned.
- D-fructose-1-phosphate → Glycerone-phosphate + D-Glyceraldehyde in the cytosol. D-Fructose 1-phosphate D-glyceraldehyde-3-phosphate-lyase (EC 4.1.2.13), no gene assigned.
- ATP + L-Fucose ⇌ ADP + L-Fucose 1-phosphate in the cytosol. ATP:6-deoxy-L-galactose 1-phosphotransferase (EC 2.7.1.52), no gene assigned.
- L-Fucose ⇌ L-Fuculose in the cytosol. L-Fucose ketol-isomerase (EC 5.3.1.25), no gene assigned.
- NAD + Sorbitol 6-phosphate ⇌ NADH + H+ + D-fructose-6-phosphate in the cytosol. D-sorbitol-6-phosphate:NAD 2-oxidoreductase (EC 1.1.1.140), no gene assigned.
- H+ + D-Mannose + Protein N-pros-phosphohistidine → D-mannose-6-phosphate + Protein histidine in the cytosol. Protein-N(pai)-phosphohistidine:sugar N(pai)-phosphotransferase (EC 2.7.1.69), no gene assigned.
- D-mannose-6-phosphate ⇌ D-Mannose1-phosphate in the cytosol. D-Mannose 6-phosphate 1,6-phosphomutase (EC 5.4.2.8), no gene assigned.
- GTP + D-Mannose1-phosphate ⇌ PPi + GDP-mannose in the cytosol. GTP:alpha-D-mannose-1-phosphate guanylyltransferase (EC 2.7.7.13), no gene assigned.
- GDP-mannose → H2O + GDP-4-dehydro-D-rhamnose in the cytosol. GDPmannose 4,6-hydro-lyase (EC 4.2.1.47), no gene assigned.
- NADH + H+ + GDP-4-dehydro-D-rhamnose → NAD + GDP-D-rhamnose in the cytosol. GDP-6-deoxy-D-mannose:NAD+ 4-oxidoreductase (EC 1.1.1.187, 1.1.1.281), no gene assigned.
- NADP + GDP-D-rhamnose ⇌ NADPH + H+ + GDP-4-dehydro-D-rhamnose in the cytosol. GDP-6-deoxy-D-mannose:NADP+ 4-oxidoreductase (EC 1.1.1.187, 1.1.1.281), no gene assigned.
- NADPH + H+ + GDP-4-dehydro-D-rhamnose → NADP + GDP-L-fucose in the cytosol. GDP-L-fucose:NADP+ 4-oxidoreductase (3,5-epimerizing) (EC 1.1.1.271), no gene assigned.